Purine and Pyrimidine Biosynthesis in Mycobacterium thermoresistibile ATCC 19527
Subsystem of EMBL GEMs Mycobacterium thermoresistibile ATCC 19527, a genome-scale metabolic model of Mycobacterium thermoresistibile ATCC 19527. It holds 20 reactions and 23 genes.
The model file names no subsystems; reactions are grouped by the subsystem or pathway that their identifiers have in BiGG, VMH, KEGG or MetaCyc, so a group may be only a fragment of its pathway.

1. Adenylosuccinate synthase, EC 6.3.4.4
   L-Aspartate + GTP + IMP => N6-(1,2-Dicarboxyethyl)-AMP + GDP + 2 H+ + Phosphate  (cytosol)
   Genes: WP_003926680.1

2. Adenylsuccinate lyase, EC 4.3.2.2
   N6-(1,2-Dicarboxyethyl)-AMP <=> AMP + Fumarate  (cytosol)
   Genes: WP_003926266.1

3. Adenylosuccinate lyase, EC 4.3.2.2
   (S)-2-[5-Amino-1-(5-phospho-D-ribosyl)imidazole-4-carboxamido]succinate <=> 5-Amino-1-(5-Phospho-D-ribosyl)imidazole-4-carboxamide + Fumarate  (cytosol)
   Genes: WP_003926266.1

4. Phosphoribosylaminoimidazolecarboxamide formyltransferase, EC 2.1.2.3
   10-Formyltetrahydrofolate + 5-Amino-1-(5-Phospho-D-ribosyl)imidazole-4-carboxamide <=> 5-Formamido-1-(5-phospho-D-ribosyl)imidazole-4-carboxamide + 5,6,7,8-Tetrahydrofolate  (cytosol)
   Genes: WP_003925719.1

5. IMP cyclohydrolase, EC 3.5.4.10
   H2O + IMP <=> 5-Formamido-1-(5-phospho-D-ribosyl)imidazole-4-carboxamide  (cytosol)
   Genes: WP_003925719.1

6. Phosphoribosylglycinamide formyltransferase, EC 2.1.2.2
   10-Formyltetrahydrofolate + N1-(5-Phospho-D-ribosyl)glycinamide <=> N2-Formyl-N1-(5-phospho-D-ribosyl)glycinamide + H+ + 5,6,7,8-Tetrahydrofolate  (cytosol)
   Genes: WP_003925720.1 or WP_040547269.1

7. Phosphoribosylformylglycinamidine synthase, EC 6.3.5.3
   ATP + N2-Formyl-N1-(5-phospho-D-ribosyl)glycinamide + L-Glutamine + H2O => ADP + 2-(Formamido)-N1-(5-phospho-D-ribosyl)acetamidine + L-Glutamate + H+ + Phosphate  (cytosol)
   Genes: WP_003926242.1 and WP_003926250.1

8. Phosphoribosylaminoimidazole synthase, EC 6.3.3.1
   ATP + 2-(Formamido)-N1-(5-phospho-D-ribosyl)acetamidine => ADP + 5-amino-1-(5-phospho-D-ribosyl)imidazole + 2 H+ + Phosphate  (cytosol)
   Genes: WP_003926235.1

9. Aspartate carbamoyltransferase, EC 2.1.3.2
   L-Aspartate + Carbamoyl phosphate => N-Carbamoyl-L-aspartate + H+ + Phosphate  (cytosol)
   Genes: WP_003925449.1

10. Dihydroorotase, EC 3.5.2.3
   (S)-Dihydroorotate + H2O <=> N-Carbamoyl-L-aspartate + H+  (cytosol)
   Genes: WP_003925448.1

11. CTP synthase (glutamine), EC 6.3.4.2
   ATP + L-Glutamine + H2O + UTP => ADP + CTP + L-Glutamate + 2 H+ + Phosphate  (cytosol)
   Genes: WP_040548097.1

12. Dihydoorotic acid dehydrogenase (quinone8)
   (S)-Dihydroorotate + Ubiquinone-8 => Orotate + Ubiquinol-8  (cytosol)
   Genes: WP_085975191.1

13. Orotate phosphoribosyltransferase, EC 2.4.2.10
   Orotidine 5'-phosphate + Diphosphate <=> Orotate + 5-Phospho-alpha-D-ribose 1-diphosphate  (cytosol)
   Genes: WP_003924252.1

14. Glutamine phosphoribosyldiphosphate amidotransferase, EC 2.4.2.14
   L-Glutamine + H2O + 5-Phospho-alpha-D-ribose 1-diphosphate => L-Glutamate + Diphosphate + 5-Phospho-beta-D-ribosylamine  (cytosol)
   Genes: WP_003923884.1 or WP_040547156.1

15. Phosphoribosylglycinamide synthase, EC 6.3.4.13
   ATP + Glycine + 5-Phospho-beta-D-ribosylamine <=> ADP + N1-(5-Phospho-D-ribosyl)glycinamide + H+ + Phosphate  (cytosol)
   Genes: WP_040547168.1

16. Dihydroorotic acid (menaquinone-8)
   (S)-Dihydroorotate + Menaquinone 8 => Menaquinol 8 + Orotate  (cytosol)
   Genes: WP_085975191.1

17. IMP dehydrogenase, EC 1.1.1.205
   H2O + IMP + Nicotinamide adenine dinucleotide => H+ + Nicotinamide adenine dinucleotide - reduced + Xanthosine 5'-phosphate  (cytosol)
   Genes: WP_003927618.1 or (WP_003927483.1 and WP_003928070.1 and WP_003928071.1)

18. GMP synthase, EC 6.3.5.2
   ATP + L-Glutamine + H2O + Xanthosine 5'-phosphate => AMP + L-Glutamate + GMP + 2 H+ + Diphosphate  (cytosol)
   Genes: WP_003928078.1

19. Orotidine-5'-phosphate decarboxylase, EC 4.1.1.23
   H+ + Orotidine 5'-phosphate => CO2 + UMP  (cytosol)
   Genes: WP_003925444.1

20. Phosphoribosylaminoimidazolesuccinocarboxamide synthase, EC 6.3.2.6
   5-amino-1-(5-phospho-D-ribosyl)imidazole-4-carboxylate + L-Aspartate + ATP => (S)-2-[5-Amino-1-(5-phospho-D-ribosyl)imidazole-4-carboxamido]succinate + ADP + H+ + Phosphate  (cytosol)
   Genes: WP_003926262.1